Lipoic acid metabolism - Dinoroseobacter shibae
KEGG pathway dsh00785
Organism: Dinoroseobacter shibae (Prokaryotes > Bacteria > Alphaproteobacteria > Dinoroseobacter)
Projected from a reference pathway through KEGG orthologs, so not all of it need apply to this organism.
Class: Metabolism > Metabolism of cofactors and vitamins

[Pyruvate oxidation, pyruvate => acetyl-CoA (module M00307, complete in this genome)]
(1) Pyruvate + Thiamin diphosphate => 2-(alpha-Hydroxyethyl)thiamine diphosphate. Pyruvate + Thiamin diphosphate <=> 2-(alpha-Hydroxyethyl)thiamine diphosphate + CO2 (R00014, EC 1.2.4.1). Catalysed by pyruvate dehydrogenase E1 component subunit alpha: pdhA1 (Dshi_2158); pyruvate dehydrogenase E1 component subunit beta: pdhB2 (Dshi_2159); pyruvate dehydrogenase E1 component: aceE (Dshi_1968).
(2) 2-(alpha-Hydroxyethyl)thiamine diphosphate + Enzyme N6-(lipoyl)lysine <=> [Dihydrolipoyllysine-residue acetyltransferase] S-acetyldihydrolipoyllysine + Thiamin diphosphate (R03270, EC 1.2.4.1). Catalysed by pyruvate dehydrogenase E1 component subunit alpha: pdhA1; pyruvate dehydrogenase E1 component subunit beta: pdhB2; pyruvate dehydrogenase E1 component: aceE.
(3) [Dihydrolipoyllysine-residue acetyltransferase] S-acetyldihydrolipoyllysine => Acetyl-CoA + Enzyme N6-(dihydrolipoyl)lysine. Acetyl-CoA + Enzyme N6-(dihydrolipoyl)lysine <=> CoA + [Dihydrolipoyllysine-residue acetyltransferase] S-acetyldihydrolipoyllysine (R02569, EC 2.3.1.12). Catalysed by pyruvate dehydrogenase E2 component (dihydrolipoyllysine-residue acetyltransferase): aceF (Dshi_1967), pdhC1 (Dshi_2160).
- Alternative to steps 1-3: Pyruvate => Acetyl-CoA. Pyruvate + CoA + NAD+ <=> Acetyl-CoA + CO2 + NADH + H+ (R00209, EC 1.2.1.104). Catalysed by pyruvate dehydrogenase E1 component subunit alpha: pdhA1; pyruvate dehydrogenase E1 component subunit beta: pdhB2; pyruvate dehydrogenase E1 component: aceE; dihydrolipoyl dehydrogenase: lpdV (Dshi_1811), lpdA (Dshi_1966), lpd (Dshi_2886); pyruvate dehydrogenase E2 component (dihydrolipoyllysine-residue acetyltransferase): aceF, pdhC1.
(4) Enzyme N6-(dihydrolipoyl)lysine <=> Enzyme N6-(lipoyl)lysine. Enzyme N6-(dihydrolipoyl)lysine + NAD+ <=> Enzyme N6-(lipoyl)lysine + NADH + H+ (R07618, EC 1.8.1.4). Catalysed by dihydrolipoyl dehydrogenase: lpdV, lpdA, lpd.

[Lipoic acid biosynthesis, plants and bacteria, octanoyl-ACP => dihydrolipoyl-E2/H (module M00881, complete in this genome)]
(1) Octanoyl-[acp] => [Lipoyl-carrier protein E2]-N6-octanoyl-L-lysine. Octanoyl-[acp] + Lipoyl-carrier protein E2 <=> [Lipoyl-carrier protein E2]-N6-octanoyl-L-lysine + Acyl-carrier protein (R12427, EC 2.3.1.181). Catalysed by lipoyl(octanoyl) transferase: lipB (Dshi_2381).
(2) [Lipoyl-carrier protein E2]-N6-octanoyl-L-lysine => Enzyme N6-(dihydrolipoyl)lysine. [Lipoyl-carrier protein E2]-N6-octanoyl-L-lysine + [Fe-S] cluster scaffold protein carrying a [4Fe-4S]2+ cluster + 2 S-Adenosyl-L-methionine + 2 Reduced [2Fe-2S] ferredoxin + 8 H+ <=> Enzyme N6-(dihydrolipoyl)lysine + [Fe-S] cluster scaffold protein + 2 Hydrogen sulfide + 4 Fe2+ + 2 L-Methionine + 2 5'-Deoxyadenosine + 2 Oxidized [2Fe-2S] ferredoxin (R12423, EC 2.8.1.8). Catalysed by lipoyl synthase: lipA (Dshi_1583).
(3) From the substrate of step 1: Octanoyl-[acp] => [Glycine cleavage system H]-N6-octanoyl-L-lysine. Octanoyl-[acp] + Glycine cleavage system H <=> [Glycine cleavage system H]-N6-octanoyl-L-lysine + Acyl-carrier protein (R12428, EC 2.3.1.181). Catalysed by lipoyl(octanoyl) transferase: lipB.
(4) [Glycine cleavage system H]-N6-octanoyl-L-lysine => Dihydrolipoylprotein. [Glycine cleavage system H]-N6-octanoyl-L-lysine + [Fe-S] cluster scaffold protein carrying a [4Fe-4S]2+ cluster + 2 S-Adenosyl-L-methionine + 2 Reduced [2Fe-2S] ferredoxin + 8 H+ <=> Dihydrolipoylprotein + [Fe-S] cluster scaffold protein + 2 Hydrogen sulfide + 4 Fe2+ + 2 L-Methionine + 2 5'-Deoxyadenosine + 2 Oxidized [2Fe-2S] ferredoxin (R12424, EC 2.8.1.8). Catalysed by lipoyl synthase: lipA.

[Glycine cleavage system (module M00621, complete in this genome)]
(1) Glycine + Lipoylprotein <=> [Protein]-S8-aminomethyldihydrolipoyllysine + CO2 (R03425, EC 1.4.4.2). Catalysed by glycine cleavage system P protein (glycine dehydrogenase): gcvP (Dshi_2680).
(2) [Protein]-S8-aminomethyldihydrolipoyllysine + Tetrahydrofolate <=> Dihydrolipoylprotein + 5,10-Methylenetetrahydrofolate + Ammonia (R04125, EC 2.1.2.10). Catalysed by glycine cleavage system T protein (aminomethyltransferase): gcvT2 (Dshi_2682).
(3) Dihydrolipoylprotein <=> Lipoylprotein. Dihydrolipoylprotein + NAD+ <=> Lipoylprotein + NADH + H+ (R03815, EC 1.8.1.4). Catalysed by dihydrolipoyl dehydrogenase: lpdV, lpdA, lpd.
(4) From the substrate of step 2: Glycine + Tetrahydrofolate => Ammonia + 5,10-Methylenetetrahydrofolate. Glycine + Tetrahydrofolate + NAD+ <=> 5,10-Methylenetetrahydrofolate + Ammonia + CO2 + NADH + H+ (R01221, EC 1.4.1.27). Catalysed by glycine cleavage system P protein (glycine dehydrogenase): gcvP; dihydrolipoyl dehydrogenase: lpdV, lpdA, lpd; glycine cleavage system T protein (aminomethyltransferase): gcvT2; glycine cleavage system H protein: gcvH (Dshi_2681).

[Further reactions]
- 2-Oxoglutarate + Thiamin diphosphate => 3-Carboxy-1-hydroxypropyl-ThPP. 2-Oxoglutarate + Thiamin diphosphate <=> 3-Carboxy-1-hydroxypropyl-ThPP + CO2 (R00621, EC 1.2.4.2). Catalysed by 2-oxoglutarate dehydrogenase E1 component: sucA (Dshi_2883).
- 3-Carboxy-1-hydroxypropyl-ThPP + Enzyme N6-(lipoyl)lysine <=> [Dihydrolipoyllysine-residue succinyltransferase] S-succinyldihydrolipoyllysine + Thiamin diphosphate (R03316, EC 1.2.4.2). Catalysed by 2-oxoglutarate dehydrogenase E1 component: sucA.
- Links Thiamin diphosphate + 3-Methyl-2-oxobutanoic acid and 2-Methyl-1-hydroxypropyl-ThPP. 3-Methyl-2-oxobutanoic acid + Thiamin diphosphate <=> 2-Methyl-1-hydroxypropyl-ThPP + CO2 (R07599, EC 1.2.4.4). Catalysed by 2-oxoisovalerate dehydrogenase E1 component: Dshi_2566.
- Links 2-Methyl-1-hydroxypropyl-ThPP + Enzyme N6-(lipoyl)lysine and Thiamin diphosphate + [Dihydrolipoyllysine-residue (2-methylpropanoyl)transferase] S-(2-methylpropanoyl)dihydrolipoyllysine. 2-Methyl-1-hydroxypropyl-ThPP + Enzyme N6-(lipoyl)lysine <=> [Dihydrolipoyllysine-residue (2-methylpropanoyl)transferase] S-(2-methylpropanoyl)dihydrolipoyllysine + Thiamin diphosphate (R07600, EC 1.2.4.4). Catalysed by 2-oxoisovalerate dehydrogenase E1 component: Dshi_2566.
- Links Thiamin diphosphate + 4-Methyl-2-oxopentanoate and 3-Methyl-1-hydroxybutyl-ThPP. 4-Methyl-2-oxopentanoate + Thiamin diphosphate <=> 3-Methyl-1-hydroxybutyl-ThPP + CO2 (R07601, EC 1.2.4.4). Catalysed by 2-oxoisovalerate dehydrogenase E1 component: Dshi_2566.
- Links 3-Methyl-1-hydroxybutyl-ThPP + Enzyme N6-(lipoyl)lysine and Thiamin diphosphate + [Dihydrolipoyllysine-residue (2-methylpropanoyl)transferase] S-(3-methylbutanoyl)dihydrolipoyllysine. 3-Methyl-1-hydroxybutyl-ThPP + Enzyme N6-(lipoyl)lysine <=> [Dihydrolipoyllysine-residue (2-methylpropanoyl)transferase] S-(3-methylbutanoyl)dihydrolipoyllysine + Thiamin diphosphate (R07602, EC 1.2.4.4). Catalysed by 2-oxoisovalerate dehydrogenase E1 component: Dshi_2566.
- Links Thiamin diphosphate + (S)-3-Methyl-2-oxopentanoic acid and 2-Methyl-1-hydroxybutyl-ThPP. (S)-3-Methyl-2-oxopentanoic acid + Thiamin diphosphate <=> 2-Methyl-1-hydroxybutyl-ThPP + CO2 (R07603, EC 1.2.4.4). Catalysed by 2-oxoisovalerate dehydrogenase E1 component: Dshi_2566.
- Links 2-Methyl-1-hydroxybutyl-ThPP + Enzyme N6-(lipoyl)lysine and Thiamin diphosphate + [Dihydrolipoyllysine-residue (2-methylpropanoyl)transferase] S-(2-methylbutanoyl)dihydrolipoyllysine. 2-Methyl-1-hydroxybutyl-ThPP + Enzyme N6-(lipoyl)lysine <=> [Dihydrolipoyllysine-residue (2-methylpropanoyl)transferase] S-(2-methylbutanoyl)dihydrolipoyllysine + Thiamin diphosphate (R07604, EC 1.2.4.4). Catalysed by 2-oxoisovalerate dehydrogenase E1 component: Dshi_2566.
- [Dihydrolipoyllysine-residue succinyltransferase] S-glutaryldihydrolipoyllysine => Enzyme N6-(dihydrolipoyl)lysine + Glutaryl-CoA. Glutaryl-CoA + Enzyme N6-(dihydrolipoyl)lysine <=> CoA + [Dihydrolipoyllysine-residue succinyltransferase] S-glutaryldihydrolipoyllysine (R02571, EC 2.3.1.61). Catalysed by 2-oxoglutarate dehydrogenase E2 component (dihydrolipoamide succinyltransferase): sucB (Dshi_2884).
- [Dihydrolipoyllysine-residue succinyltransferase] S-succinyldihydrolipoyllysine => Succinyl-CoA + Enzyme N6-(dihydrolipoyl)lysine. Succinyl-CoA + Enzyme N6-(dihydrolipoyl)lysine <=> CoA + [Dihydrolipoyllysine-residue succinyltransferase] S-succinyldihydrolipoyllysine (R02570, EC 2.3.1.61). Catalysed by 2-oxoglutarate dehydrogenase E2 component (dihydrolipoamide succinyltransferase): sucB.

[Modules complete in this genome]
- Glycine cleavage system (M00621)
- Pyruvate oxidation, pyruvate => acetyl-CoA (M00307)
- Lipoic acid biosynthesis, plants and bacteria, octanoyl-ACP => dihydrolipoyl-E2/H (M00881)
